Glycerophospholipid metabolism in Borkfalkia ceftriaxoniphila HDS1380 (part 2 of 2)
Subsystem of AGORA2 Borkfalkia ceftriaxoniphila HDS1380, a genome-scale metabolic model of Borkfalkia ceftriaxoniphila HDS1380, version 2.01. It holds 138 reactions and 11 genes.

- CDP-1,2-dianteisoheptadecanoylglycerol (14-methyl-hexadecanoyl, anteiso-C17) + L-serine => CMP + proton + Phosphatidylserine (14-methyl-hexadecanoyl, anteiso-C17) in the cytosol. anteisoheptadecanoyl-CDPdiacylglycerol-serine O-phosphatidyltransferase (EC 2.7.8.8), no gene assigned.
- proton + Phosphatidylserine (14-methyl-hexadecanoyl, anteiso-C17) => Carbon dioxide + Phosphatidylethanolamine (14-methyl-hexadecanoyl, anteiso-C17) in the cytosol. anteisoheptadecanoyl-phosphatidylserine decarboxylase (EC 4.1.1.65), no gene assigned.
- Water + 1,2-dianteisoheptadecanoyl-sn-glycerol 3-phosphate (14-methyl-hexadecanoyl, anteiso-C17) => 1,2-Dianteisoheptadecanoyl-sn-glycerol + hydrogenphosphate in the cytosol. anteisoheptadecanoyl-phosphatidic acid phosphatase (EC 3.1.3.4), no gene assigned.
- 1,2-Dianteisoheptadecanoyl-sn-glycerol + UDPglucose <=> proton + Monoglucosyl-1,2 dianteisoheptadecanoylglycerol + UDP in the cytosol. anteisoheptadecanoyl-UDP-glucosyltransferase (monoglucosyl), no gene assigned.
- Monoglucosyl-1,2 dianteisoheptadecanoylglycerol + UDPglucose <=> Diglucosyl-1,2 dianteisoheptadecanoylglycerol + proton + UDP in the cytosol. anteisoheptadecanoyl-UDP-glucosyltransferase (diglucosyl), no gene assigned.
- Glycerol 3-phosphate + proton + fa1coa,Iso-C14:0 CoA Isotetradecanoyl-CoA => 1-isotetradecanoyl-sn-glycerol 3-phosphate (12-methyl-tridecanoyl, iso-C14) + Coenzyme A in the cytosol. isotetradecanoyl-glycerol-3-phosphate O-acyltransferase (EC 2.3.1.15), encoded by Candidatus_Borkfalki_ceftriaxoniphila_HDS1380.RAST.CDS.1652 and Candidatus_Borkfalki_ceftriaxoniphila_HDS1380.RAST.CDS.1187.
- 1-isotetradecanoyl-sn-glycerol 3-phosphate (12-methyl-tridecanoyl, iso-C14) + fa1coa,Iso-C14:0 CoA Isotetradecanoyl-CoA => Coenzyme A + proton + 1,2-diisotetradecanoyl-sn-glycerol 3-phosphate (12-methyl-tridecanoyl, iso-C14) in the cytosol. isotetradecanoyl-1-acylglycerol-3-phosphate O-acyltransferase (EC 2.3.1.51), encoded by Candidatus_Borkfalki_ceftriaxoniphila_HDS1380.RAST.CDS.2308.
- CTP + proton + 1,2-diisotetradecanoyl-sn-glycerol 3-phosphate (12-methyl-tridecanoyl, iso-C14) => CDP-1,2-diisotetradecanoylglycerol (12-methyl-tridecanoyl, iso-C14) + Diphosphate in the cytosol. isotetradecanoyl-phosphatidate cytidylyltransferase (EC 2.7.7.41), encoded by Candidatus_Borkfalki_ceftriaxoniphila_HDS1380.RAST.CDS.1161.
- CDP-1,2-diisotetradecanoylglycerol (12-methyl-tridecanoyl, iso-C14) + Glycerol 3-phosphate => CMP + proton + Phosphatidylglycerophosphate (12-methyltridecanoyl, iso-C14) in the cytosol. isotetradecanoyl-CDPdiacylglycerolsn-glycerol-3-phosphate 3-phosphatidyltransferase (EC 2.7.8.5), encoded by Candidatus_Borkfalki_ceftriaxoniphila_HDS1380.RAST.CDS.1869.
- Glycerol 3-phosphate + proton + fa3coa,Iso-C15:0 CoA Isopentadecanoyl-CoA => 1-isopentadecanoyl-sn-glycerol 3-phosphate (13-methyl-tetradecanoyl, iso-C15) + Coenzyme A in the cytosol. isopentadecanoyl-glycerol-3-phosphate O-acyltransferase (EC 2.3.1.15), encoded by Candidatus_Borkfalki_ceftriaxoniphila_HDS1380.RAST.CDS.1652 and Candidatus_Borkfalki_ceftriaxoniphila_HDS1380.RAST.CDS.1187.
- 1-isopentadecanoyl-sn-glycerol 3-phosphate (13-methyl-tetradecanoyl, iso-C15) + fa3coa,Iso-C15:0 CoA Isopentadecanoyl-CoA => Coenzyme A + proton + 1,2-diisopentadecanoyl-sn-glycerol 3-phosphate (13-methyl-tetradecanoyl, iso-C15) in the cytosol. isopentadecanoyl-1-acylglycerol-3-phosphate O-acyltransferase (EC 2.3.1.51), encoded by Candidatus_Borkfalki_ceftriaxoniphila_HDS1380.RAST.CDS.2308.
- CTP + proton + 1,2-diisopentadecanoyl-sn-glycerol 3-phosphate (13-methyl-tetradecanoyl, iso-C15) => CDP-1,2-diisopentadecanoylglycerol (13-methyl-tetradecanoyl, iso-C15) + Diphosphate in the cytosol. isopentadecanoyl-phosphatidate cytidylyltransferase (EC 2.7.7.41), encoded by Candidatus_Borkfalki_ceftriaxoniphila_HDS1380.RAST.CDS.1161.
- CDP-1,2-diisopentadecanoylglycerol (13-methyl-tetradecanoyl, iso-C15) + Glycerol 3-phosphate => CMP + proton + Phosphatidylglycerophosphate (13-methyltetradecanoyl, iso-C15) in the cytosol. isopentadecanoyl-CDPdiacylglycerolsn-glycerol-3-phosphate 3-phosphatidyltransferase (EC 2.7.8.5), encoded by Candidatus_Borkfalki_ceftriaxoniphila_HDS1380.RAST.CDS.1869.
- Glycerol 3-phosphate + proton + fa6coa,Iso-C16:0 CoA Isohexadecanoyl-CoA => 1-isohexadecanoyl-sn-glycerol 3-phosphate (14-methyl-pentadecanoyl, iso-C16) + Coenzyme A in the cytosol. isohexadecanoyl-glycerol-3-phosphate O-acyltransferase (EC 2.3.1.15), encoded by Candidatus_Borkfalki_ceftriaxoniphila_HDS1380.RAST.CDS.1652 and Candidatus_Borkfalki_ceftriaxoniphila_HDS1380.RAST.CDS.1187.
- 1-isohexadecanoyl-sn-glycerol 3-phosphate (14-methyl-pentadecanoyl, iso-C16) + fa6coa,Iso-C16:0 CoA Isohexadecanoyl-CoA => Coenzyme A + proton + 1,2-diisohexadecanoyl-sn-glycerol 3-phosphate (14-methyl-pentadecanoyl, iso-C16) in the cytosol. isohexadecanoyl-1-acylglycerol-3-phosphate O-acyltransferase (EC 2.3.1.51), encoded by Candidatus_Borkfalki_ceftriaxoniphila_HDS1380.RAST.CDS.2308.
- CTP + proton + 1,2-diisohexadecanoyl-sn-glycerol 3-phosphate (14-methyl-pentadecanoyl, iso-C16) => CDP-1,2-diisohexadecanoylglycerol (14-methyl-pentadecanoyl, iso-C16) + Diphosphate in the cytosol. isohexadecanoyl-phosphatidate cytidylyltransferase (EC 2.7.7.41), encoded by Candidatus_Borkfalki_ceftriaxoniphila_HDS1380.RAST.CDS.1161.
- CDP-1,2-diisohexadecanoylglycerol (14-methyl-pentadecanoyl, iso-C16) + Glycerol 3-phosphate => CMP + proton + Phosphatidylglycerophosphate (14-methylpentadecanoyl, iso-C16) in the cytosol. isohexadecanoyl-CDPdiacylglycerolsn-glycerol-3-phosphate 3-phosphatidyltransferase (EC 2.7.8.5), encoded by Candidatus_Borkfalki_ceftriaxoniphila_HDS1380.RAST.CDS.1869.
- Glycerol 3-phosphate + fa11coa, Iso-C17:0 CoA Isoheptadecanoyl-CoA => 1-isoheptadecanoyl-sn-glycerol 3-phosphate (15-methyl-hexadecanoyl, iso-C17) + Coenzyme A in the cytosol. isoheptadecanoyl-glycerol-3-phosphate O-acyltransferase (EC 2.3.1.15), encoded by Candidatus_Borkfalki_ceftriaxoniphila_HDS1380.RAST.CDS.1187 and Candidatus_Borkfalki_ceftriaxoniphila_HDS1380.RAST.CDS.1652.
- 1-isoheptadecanoyl-sn-glycerol 3-phosphate (15-methyl-hexadecanoyl, iso-C17) + fa11coa, Iso-C17:0 CoA Isoheptadecanoyl-CoA => Coenzyme A + 1,2-diisoheptadecanoyl-sn-glycerol 3-phosphate (15-methyl-hexadecanoyl, iso-C17) in the cytosol. isoheptadecanoyl-1-acylglycerol-3-phosphate O-acyltransferase (EC 2.3.1.51), encoded by Candidatus_Borkfalki_ceftriaxoniphila_HDS1380.RAST.CDS.2308.
- CTP + proton + 1,2-diisoheptadecanoyl-sn-glycerol 3-phosphate (15-methyl-hexadecanoyl, iso-C17) => CDP-1,2-diisoheptadecanoylglycerol (15-methyl-hexadecanoyl, iso-C17) + Diphosphate in the cytosol. isoheptadecanoyl-phosphatidate cytidylyltransferase (EC 2.7.7.41), encoded by Candidatus_Borkfalki_ceftriaxoniphila_HDS1380.RAST.CDS.1161.
- CDP-1,2-diisoheptadecanoylglycerol (15-methyl-hexadecanoyl, iso-C17) + Glycerol 3-phosphate => CMP + proton + Phosphatidylglycerophosphate (15-methyl-hexadecanoyl, iso-C17) in the cytosol. isoheptadecanoyl-CDPdiacylglycerolsn-glycerol-3-phosphate 3-phosphatidyltransferase (EC 2.7.8.5), encoded by Candidatus_Borkfalki_ceftriaxoniphila_HDS1380.RAST.CDS.1869.
- Water + Phosphatidylglycerophosphate (15-methyl-hexadecanoyl, iso-C17) => Phosphatidylglycerol (15-methyl-hexadecanoyl, iso-C17) + hydrogenphosphate in the cytosol. isoheptadecanoyl-Phosphatidylglycerophosphate phosphohydrolase (EC 3.1.3.27), no gene assigned.
- CDP-1,2-diisoheptadecanoylglycerol (15-methyl-hexadecanoyl, iso-C17) + L-serine => CMP + proton + Phosphatidylserine (15-methyl-hexadecanoyl, iso-C17) in the cytosol. isoheptadecanoyl-CDPdiacylglycerol-serine O-phosphatidyltransferase (EC 2.7.8.8), no gene assigned.
- proton + Phosphatidylserine (15-methyl-hexadecanoyl, iso-C17) => Carbon dioxide + Phosphatidylethanolamine (15-methyl-hexadecanoyl, iso-C17) in the cytosol. isoheptadecanoyl-phosphatidylserine decarboxylase (EC 4.1.1.65), no gene assigned.
- Water + 1,2-diisoheptadecanoyl-sn-glycerol 3-phosphate (15-methyl-hexadecanoyl, iso-C17) => 1,2-Diisoheptadecanoyl-sn-glycerol + hydrogenphosphate in the cytosol. isoheptadecanoyl-phosphatidic acid phosphatase (EC 3.1.3.4), no gene assigned.
- CTP + Glycerol 3-phosphate + proton => CDPglycerol + Diphosphate in the cytosol. glycerol-3-phosphate cytidylyltransferase (EC 2.7.7.39), no gene assigned.
- Glycerol 3-phosphate + Nicotinamide adenine dinucleotide <=> Dihydroxyacetone phosphate + proton + Nicotinamide adenine dinucleotide - reduced in the cytosol. Glycerol-3-Phosphate Dehydrogenase (NAD) (EC 1.1.1.94), encoded by Candidatus_Borkfalki_ceftriaxoniphila_HDS1380.RAST.CDS.399.
- Glycerol 3-phosphate + Nicotinamide adenine dinucleotide phosphate => Dihydroxyacetone phosphate + proton + Nicotinamide adenine dinucleotide phosphate - reduced in the cytosol. glycerol-3-phosphate dehydrogenase (NADP) (EC 1.1.1.94), encoded by Candidatus_Borkfalki_ceftriaxoniphila_HDS1380.RAST.CDS.399.
- CDP-1,2-dioctadecanoylglycerol + L-serine => CMP + proton + phosphatidylserine (dioctadecanoyl, n-C18:0) in the cytosol. Phosphatidylserine syntase (n-C18:0) (EC 2.7.8.8), no gene assigned.
- proton + phosphatidylserine (dioctadecanoyl, n-C18:0) => Carbon dioxide + phosphatidylethanolamine (dioctadecanoyl, n-C18:0) in the cytosol. Phosphatidylserine decarboxylase (n-C18:0) (EC 4.1.1.65), no gene assigned.
- sn-Glycero-3-phosphocholine + Water => Choline + Glycerol 3-phosphate + proton in the cytosol. Glycerophosphodiester Phosphodiesterase (Glycerophosphocholine) (EC 3.1.4.2, 3.1.4.46), encoded by Candidatus_Borkfalki_ceftriaxoniphila_HDS1380.RAST.CDS.137.
- 1-Acyl-sn-glycero-3-phosphoethanolamine (n-C12:0) + Water => laurate + sn-Glycero-3-phosphoethanolamine + proton in the cytosol. Lysophospholipase L1 (2-acylglycerophosphoethanolamine, n-C12:0) (EC 3.1.1.5), encoded by Candidatus_Borkfalki_ceftriaxoniphila_HDS1380.RAST.CDS.1521.
- sn-Glycero-3-phosphoethanolamine + Water => Ethanolamine + Glycerol 3-phosphate + proton in the cytosol. Glycerophosphodiester phosphodiesterase (Glycerophosphoethanolamine) (EC 3.1.4.46), encoded by Candidatus_Borkfalki_ceftriaxoniphila_HDS1380.RAST.CDS.137.
- 1-Acyl-sn-glycero-3-phosphoethanolamine (n-C14:0) + Water => sn-Glycero-3-phosphoethanolamine + proton + tetradecanoate (n-C14:0) in the cytosol. Lysophospholipase L1 (2-acylglycerophosphoethanolamine, n-C14:0) (EC 3.1.1.5), encoded by Candidatus_Borkfalki_ceftriaxoniphila_HDS1380.RAST.CDS.1521.
- 1-Acyl-sn-glycero-3-phosphoethanolamine (n-C14:1) + Water => sn-Glycero-3-phosphoethanolamine + proton + tetradecenoate (n-C14:1) in the cytosol. Lysophospholipase L1 (2-acylglycerophosphoethanolamine, n-C14:1) (EC 3.1.1.5), encoded by Candidatus_Borkfalki_ceftriaxoniphila_HDS1380.RAST.CDS.1521.
- 1-Acyl-sn-glycero-3-phosphoethanolamine (n-C16:0) + Water => sn-Glycero-3-phosphoethanolamine + proton + Hexadecanoate (n-C16:0) in the cytosol. Lysophospholipase L1 (2-acylglycerophosphoethanolamine, n-C16:0) (EC 3.1.1.5), encoded by Candidatus_Borkfalki_ceftriaxoniphila_HDS1380.RAST.CDS.1521.
- 1-Acyl-sn-glycero-3-phosphoethanolamine (n-C16:1) + Water => sn-Glycero-3-phosphoethanolamine + proton + Hexadecenoate (n-C16:1) in the cytosol. Lysophospholipase L1 (2-acylglycerophosphoethanolamine, n-C16:1) (EC 3.1.1.5), encoded by Candidatus_Borkfalki_ceftriaxoniphila_HDS1380.RAST.CDS.1521.
- 1-Acyl-sn-glycero-3-phosphoethanolamine (n-C18:0) + Water => sn-Glycero-3-phosphoethanolamine + proton + octadecanoate (n-C18:0) in the cytosol. Lysophospholipase L1 (2-acylglycerophosphoethanolamine, n-C18:0) (EC 3.1.1.5), encoded by Candidatus_Borkfalki_ceftriaxoniphila_HDS1380.RAST.CDS.1521.
- 1-Acyl-sn-glycero-3-phosphoethanolamine (n-C18:1) + Water => sn-Glycero-3-phosphoethanolamine + proton + octadecenoate (n-C18:1) in the cytosol. Lysophospholipase L1 (2-acylglycerophosphoethanolamine, n-C18:1) (EC 3.1.1.5), encoded by Candidatus_Borkfalki_ceftriaxoniphila_HDS1380.RAST.CDS.1521.
- 1-Acyl-sn-glycero-3-phosphoglycerol (n-C12:0) + Water => laurate + Glycerophosphoglycerol + proton in the cytosol. Lysophospholipase L1 (2-acylglycerophosphoglycerol, n-C12:0) (EC 3.1.1.5), encoded by Candidatus_Borkfalki_ceftriaxoniphila_HDS1380.RAST.CDS.1521.
- Glycerophosphoglycerol + Water => Glycerol 3-phosphate + Glycerol + proton in the cytosol. Glycerophosphodiester phosphodiesterase (Glycerophosphoglycerol) (EC 3.1.4.46), encoded by Candidatus_Borkfalki_ceftriaxoniphila_HDS1380.RAST.CDS.137.
- 1-Acyl-sn-glycero-3-phosphoglycerol (n-C14:0) + Water => Glycerophosphoglycerol + proton + tetradecanoate (n-C14:0) in the cytosol. Lysophospholipase L1 (2-acylglycerophosphoglycerol, n-C14:0) (EC 3.1.1.5), encoded by Candidatus_Borkfalki_ceftriaxoniphila_HDS1380.RAST.CDS.1521.
- 1-Acyl-sn-glycero-3-phosphoglycerol (n-C14:1) + Water => Glycerophosphoglycerol + proton + tetradecenoate (n-C14:1) in the cytosol. Lysophospholipase L1 (2-acylglycerophosphoglycerol, n-C14:1) (EC 3.1.1.5), encoded by Candidatus_Borkfalki_ceftriaxoniphila_HDS1380.RAST.CDS.1521.
- 1-Acyl-sn-glycero-3-phosphoglycerol (n-C16:0) + Water => Glycerophosphoglycerol + proton + Hexadecanoate (n-C16:0) in the cytosol. Lysophospholipase L1 (2-acylglycerophosphoglycerol, n-C16:0) (EC 3.1.1.5), encoded by Candidatus_Borkfalki_ceftriaxoniphila_HDS1380.RAST.CDS.1521.
- 1-Acyl-sn-glycero-3-phosphoglycerol (n-C16:1) + Water => Glycerophosphoglycerol + proton + Hexadecenoate (n-C16:1) in the cytosol. Lysophospholipase L1 (2-acylglycerophosphoglycerol, n-C16:1) (EC 3.1.1.5), encoded by Candidatus_Borkfalki_ceftriaxoniphila_HDS1380.RAST.CDS.1521.
- 1-Acyl-sn-glycero-3-phosphoglycerol (n-C18:0) + Water => Glycerophosphoglycerol + proton + octadecanoate (n-C18:0) in the cytosol. Lysophospholipase L1 (2-acylglycerophosphoglycerol, n-C18:0) (EC 3.1.1.5), encoded by Candidatus_Borkfalki_ceftriaxoniphila_HDS1380.RAST.CDS.1521.
- 1-Acyl-sn-glycero-3-phosphoglycerol (n-C18:1) + Water => Glycerophosphoglycerol + proton + octadecenoate (n-C18:1) in the cytosol. Lysophospholipase L1 (2-acylglycerophosphoglycerol, n-C18:1) (EC 3.1.1.5), encoded by Candidatus_Borkfalki_ceftriaxoniphila_HDS1380.RAST.CDS.1521.
- 2-dodecanoyl-sn-glycerol 3-phosphate + Water => laurate + Glycerol 3-phosphate + 2 proton in the cytosol. Lysophospholipase L2 (2-acylglycerophosphotidate, n-C12:0) (EC 3.1.1.5), encoded by Candidatus_Borkfalki_ceftriaxoniphila_HDS1380.RAST.CDS.1521.
- 2-tetradecanoyl-sn-glycerol 3-phosphate + Water => Glycerol 3-phosphate + 2 proton + tetradecanoate (n-C14:0) in the cytosol. Lysophospholipase L2 (2-acylglycerophosphotidate, n-C14:0) (EC 3.1.1.5), encoded by Candidatus_Borkfalki_ceftriaxoniphila_HDS1380.RAST.CDS.1521.
- 2-tetradec-7-enoyl-sn-glycerol 3-phosphate + Water => Glycerol 3-phosphate + 2 proton + tetradecenoate (n-C14:1) in the cytosol. Lysophospholipase L2 (2-acylglycerophosphotidate, n-C14:1) (EC 3.1.1.5), encoded by Candidatus_Borkfalki_ceftriaxoniphila_HDS1380.RAST.CDS.1521.
- 2-hexadecanoyl-sn-glycerol 3-phosphate + Water => Glycerol 3-phosphate + 2 proton + Hexadecanoate (n-C16:0) in the cytosol. Lysophospholipase L2 (2-acylglycerophosphotidate, n-C16:0) (EC 3.1.1.5), encoded by Candidatus_Borkfalki_ceftriaxoniphila_HDS1380.RAST.CDS.1521.
- 2-hexadec-9-enoyl-sn-glycerol 3-phosphate + Water => Glycerol 3-phosphate + 2 proton + Hexadecenoate (n-C16:1) in the cytosol. Lysophospholipase L2 (2-acylglycerophosphotidate, n-C16:1) (EC 3.1.1.5), encoded by Candidatus_Borkfalki_ceftriaxoniphila_HDS1380.RAST.CDS.1521.
- 2-octadecanoyl-sn-glycerol 3-phosphate + Water => Glycerol 3-phosphate + 2 proton + octadecanoate (n-C18:0) in the cytosol. Lysophospholipase L2 (2-acylglycerophosphotidate, n-C18:0) (EC 3.1.1.5), encoded by Candidatus_Borkfalki_ceftriaxoniphila_HDS1380.RAST.CDS.1521.
- 2-octadec-11-enoyl-sn-glycerol 3-phosphate + Water => Glycerol 3-phosphate + 2 proton + octadecenoate (n-C18:1) in the cytosol. Lysophospholipase L2 (2-acylglycerophosphotidate, n-C18:1) (EC 3.1.1.5), encoded by Candidatus_Borkfalki_ceftriaxoniphila_HDS1380.RAST.CDS.1521.
- 2-Acyl-sn-glycero-3-phosphoethanolamine (n-C12:0) + Water => laurate + sn-Glycero-3-phosphoethanolamine + proton in the cytosol. Lysophospholipase L2 (2-acylglycerophosphoethanolamine, n-C12:0) (EC 3.1.1.5), encoded by Candidatus_Borkfalki_ceftriaxoniphila_HDS1380.RAST.CDS.1521.
- 2-Acyl-sn-glycero-3-phosphoethanolamine (n-C14:0) + Water => sn-Glycero-3-phosphoethanolamine + proton + tetradecanoate (n-C14:0) in the cytosol. Lysophospholipase L2 (2-acylglycerophosphoethanolamine, n-C14:0) (EC 3.1.1.5), encoded by Candidatus_Borkfalki_ceftriaxoniphila_HDS1380.RAST.CDS.1521.
- 2-Acyl-sn-glycero-3-phosphoethanolamine (n-C14:1) + Water => sn-Glycero-3-phosphoethanolamine + proton + tetradecenoate (n-C14:1) in the cytosol. Lysophospholipase L2 (2-acylglycerophosphoethanolamine, n-C14:1) (EC 3.1.1.5), encoded by Candidatus_Borkfalki_ceftriaxoniphila_HDS1380.RAST.CDS.1521.
- 2-Acyl-sn-glycero-3-phosphoethanolamine (n-C16:0) + Water => sn-Glycero-3-phosphoethanolamine + proton + Hexadecanoate (n-C16:0) in the cytosol. Lysophospholipase L2 (2-acylglycerophosphoethanolamine, n-C16:0) (EC 3.1.1.5), encoded by Candidatus_Borkfalki_ceftriaxoniphila_HDS1380.RAST.CDS.1521.
- 2-Acyl-sn-glycero-3-phosphoethanolamine (n-C16:1) + Water => sn-Glycero-3-phosphoethanolamine + proton + Hexadecenoate (n-C16:1) in the cytosol. Lysophospholipase L2 (2-acylglycerophosphoethanolamine, n-C16:1) (EC 3.1.1.5), encoded by Candidatus_Borkfalki_ceftriaxoniphila_HDS1380.RAST.CDS.1521.
- 2-Acyl-sn-glycero-3-phosphoethanolamine (n-C18:0) + Water => sn-Glycero-3-phosphoethanolamine + proton + octadecanoate (n-C18:0) in the cytosol. Lysophospholipase L2 (2-acylglycerophosphoethanolamine, n-C18:0) (EC 3.1.1.5), encoded by Candidatus_Borkfalki_ceftriaxoniphila_HDS1380.RAST.CDS.1521.
- 2-Acyl-sn-glycero-3-phosphoethanolamine (n-C18:1) + Water => sn-Glycero-3-phosphoethanolamine + proton + octadecenoate (n-C18:1) in the cytosol. Lysophospholipase L2 (2-acylglycerophosphoethanolamine, n-C18:1) (EC 3.1.1.5), encoded by Candidatus_Borkfalki_ceftriaxoniphila_HDS1380.RAST.CDS.1521.
- 2-Acyl-sn-glycero-3-phosphoglycerol (n-C12:0) + Water => laurate + Glycerophosphoglycerol + proton in the cytosol. Lysophospholipase L2 (2-acylglycerophosphoglycerol, n-C12:0) (EC 3.1.1.5), encoded by Candidatus_Borkfalki_ceftriaxoniphila_HDS1380.RAST.CDS.1521.
- 2-Acyl-sn-glycero-3-phosphoglycerol (n-C14:0) + Water => Glycerophosphoglycerol + proton + tetradecanoate (n-C14:0) in the cytosol. Lysophospholipase L2 (2-acylglycerophosphoglycerol, n-C14:0) (EC 3.1.1.5), encoded by Candidatus_Borkfalki_ceftriaxoniphila_HDS1380.RAST.CDS.1521.
- 2-Acyl-sn-glycero-3-phosphoglycerol (n-C14:1) + Water => Glycerophosphoglycerol + proton + tetradecenoate (n-C14:1) in the cytosol. Lysophospholipase L2 (2-acylglycerophosphoglycerol, n-C14:1) (EC 3.1.1.5), encoded by Candidatus_Borkfalki_ceftriaxoniphila_HDS1380.RAST.CDS.1521.
- 2-Acyl-sn-glycero-3-phosphoglycerol (n-C16:0) + Water => Glycerophosphoglycerol + proton + Hexadecanoate (n-C16:0) in the cytosol. Lysophospholipase L2 (2-acylglycerophosphoglycerol, n-C16:0) (EC 3.1.1.5), encoded by Candidatus_Borkfalki_ceftriaxoniphila_HDS1380.RAST.CDS.1521.
- 2-Acyl-sn-glycero-3-phosphoglycerol (n-C16:1) + Water => Glycerophosphoglycerol + proton + Hexadecenoate (n-C16:1) in the cytosol. Lysophospholipase L2 (2-acylglycerophosphoglycerol, n-C16:1) (EC 3.1.1.5), encoded by Candidatus_Borkfalki_ceftriaxoniphila_HDS1380.RAST.CDS.1521.
- 2-Acyl-sn-glycero-3-phosphoglycerol (n-C18:0) + Water => Glycerophosphoglycerol + proton + octadecanoate (n-C18:0) in the cytosol. Lysophospholipase L2 (2-acylglycerophosphoglycerol, n-C18:0) (EC 3.1.1.5), encoded by Candidatus_Borkfalki_ceftriaxoniphila_HDS1380.RAST.CDS.1521.
- 2-Acyl-sn-glycero-3-phosphoglycerol (n-C18:1) + Water => Glycerophosphoglycerol + proton + octadecenoate (n-C18:1) in the cytosol. Lysophospholipase L2 (2-acylglycerophosphoglycerol, n-C18:1) (EC 3.1.1.5), encoded by Candidatus_Borkfalki_ceftriaxoniphila_HDS1380.RAST.CDS.1521.